KBase model GCF_000828515.1: Sulfur metabolism
Organism: Candidatus Ishikawaella capsulata Mpkobe
3 reactions and 3 genes.
The model file names no subsystems; reactions are grouped by the subsystem or pathway that their identifiers have in BiGG, VMH, KEGG or MetaCyc, so a group may be only a fragment of its pathway.

reaction | equation | compartment | EC | gene rule | PMID
rxn05256_c0: AMP,sulfite:thioredoxin-disulfide oxidoreductase(adenosine-5'-phosphosulfate-forming) | APS + trdrd → AMP + H+ + Sulfite + trdox | cytosol | 1.8.4.10 | ICMP_RS00635 | -
rxn00623_c0: hydrogen-sulfide:NADP+ oxidoreductase | 3 H2O + 3 NADP + H2S ⇌ 3 NADPH + 3 H+ + Sulfite | cytosol | 1.8.1.2, 1.8.2.2 | ICMP_RS00645 and ICMP_RS00640 | -
rxn05239_c0: adenosine 3',5'-bisphosphate,sulfite:oxidized-thioredoxin oxidoreductase (3'-phosphoadenosine-5'-phosphosulfate -forming) | 3-phosphoadenylylsulfate + trdrd → Adenosine 3-5-bisphosphate + H+ + Sulfite + trdox | cytosol | 1.8.4.8 | ICMP_RS00635 | -

Genes: ICMP_RS00635, ICMP_RS00645, ICMP_RS00640